Pathway: Carbon fixation in photosynthetic organisms - Ruegeria sp. THAF33
KEGG pathway rut00710
Organism: Ruegeria sp. THAF33 (Prokaryotes > Bacteria > Alphaproteobacteria > Ruegeria)
Projected from a reference pathway through KEGG orthologs, so not all of it need apply to this organism.
Class: Metabolism > Energy metabolism

## CAM (Crassulacean acid metabolism), light (module M00169, complete in this genome)
1. (S)-Malate <=> Pyruvate + CO2. (S)-Malate + NADP+ <=> Pyruvate + CO2 + NADPH + H+ (R00216, EC 1.1.1.40). Catalysed by malate dehydrogenase (oxaloacetate-decarboxylating)(NADP+): maeB (FIU92_04500), tme (FIU92_16395).
2. Pyruvate => Phosphoenolpyruvate. ATP + Pyruvate + Orthophosphate <=> AMP + Phosphoenolpyruvate + Diphosphate (R00206, EC 2.7.9.1). Catalysed by pyruvate, orthophosphate dikinase: ppdK (FIU92_05625).

## Reductive pentose phosphate cycle (Calvin cycle) (module M00165, partly present)
1. CO2 + D-Ribulose 1,5-bisphosphate => 3-Phospho-D-glycerate. Reaction R00024. No gene is listed for this step.
2. 3-Phospho-D-glycerate => 3-Phospho-D-glyceroyl phosphate. ATP + 3-Phospho-D-glycerate <=> ADP + 3-Phospho-D-glyceroyl phosphate (R01512, EC 2.7.2.3). Catalysed by phosphoglycerate kinase: pgk (FIU92_09400).
3. 3-Phospho-D-glyceroyl phosphate => D-Glyceraldehyde 3-phosphate. D-Glyceraldehyde 3-phosphate + Orthophosphate + NAD+ <=> 3-Phospho-D-glyceroyl phosphate + NADH + H+ (R01061, EC 1.2.1.12). Catalysed by glyceraldehyde 3-phosphate dehydrogenase (phosphorylating): gap1 (FIU92_06985), gapB2 (FIU92_06995), gapB1 (FIU92_03340).
4. D-Glyceraldehyde 3-phosphate <=> Glycerone phosphate (R01015, EC 5.3.1.1). Catalysed by triosephosphate isomerase (TIM): tpiA (FIU92_06850).
5. D-Glyceraldehyde 3-phosphate + Glycerone phosphate => D-Fructose 1,6-bisphosphate. D-Fructose 1,6-bisphosphate <=> Glycerone phosphate + D-Glyceraldehyde 3-phosphate (R01068, EC 4.1.2.13). Catalysed by fructose-bisphosphate aldolase, class I: fda (FIU92_07170); fructose-bisphosphate aldolase, class II: fba (FIU92_13745).
6. D-Fructose 1,6-bisphosphate => D-Fructose 6-phosphate. D-Fructose 1,6-bisphosphate + H2O <=> D-Fructose 6-phosphate + Orthophosphate (R00762, EC 3.1.3.11). Catalysed by fructose-1,6-bisphosphatase II / sedoheptulose-1,7-bisphosphatase: glpX (FIU92_05200).
7. D-Fructose 6-phosphate + D-Glyceraldehyde 3-phosphate <=> D-Erythrose 4-phosphate + D-Xylulose 5-phosphate (R01067, EC 2.2.1.1). Catalysed by transketolase: tktB (FIU92_07005).
8. D-Erythrose 4-phosphate + Glycerone phosphate => Sedoheptulose 1,7-bisphosphate. Sedoheptulose 1,7-bisphosphate <=> Glycerone phosphate + D-Erythrose 4-phosphate (R01829, EC 4.1.2.13). Catalysed by fructose-bisphosphate aldolase, class I: fda; fructose-bisphosphate aldolase, class II: fba.
9. From the product of step 7: D-Erythrose 4-phosphate + D-Fructose 6-phosphate => Sedoheptulose 7-phosphate + D-Glyceraldehyde 3-phosphate. Sedoheptulose 7-phosphate + D-Glyceraldehyde 3-phosphate <=> D-Erythrose 4-phosphate + D-Fructose 6-phosphate (R08575, EC 2.2.1.2). Catalysed by transaldolase: tal (FIU92_03445).
10. From the product of step 8: Sedoheptulose 1,7-bisphosphate => Sedoheptulose 7-phosphate. Sedoheptulose 1,7-bisphosphate + H2O <=> Sedoheptulose 7-phosphate + Orthophosphate (R01845, EC 3.1.3.11, 3.1.3.37). Catalysed by fructose-1,6-bisphosphatase II / sedoheptulose-1,7-bisphosphatase: glpX.
11. Sedoheptulose 7-phosphate + D-Glyceraldehyde 3-phosphate <=> D-Ribose 5-phosphate + D-Xylulose 5-phosphate (R01641, EC 2.2.1.1). Catalysed by transketolase: tktB.
12. D-Ribose 5-phosphate <=> D-Ribulose 5-phosphate (R01056, EC 5.3.1.6). Catalysed by ribose 5-phosphate isomerase A: rpiA (FIU92_05475); ribose 5-phosphate isomerase B: rpiB (FIU92_13115).
13. From the product of step 11: D-Xylulose 5-phosphate => D-Ribulose 5-phosphate. D-Ribulose 5-phosphate <=> D-Xylulose 5-phosphate (R01529, EC 5.1.3.1). Catalysed by ribulose-phosphate 3-epimerase: rpe (FIU92_02905).
14. D-Ribulose 5-phosphate => D-Ribulose 1,5-bisphosphate. Reaction R01523. No gene is listed for this step.

## Further reactions
- Oxaloacetate => (S)-Malate. (S)-Malate + NAD+ <=> Oxaloacetate + NADH + H+ (R00342, EC 1.1.1.37). Catalysed by malate dehydrogenase: mdh2 (FIU92_05010), mdh1 (FIU92_01305).
- Oxaloacetate => Phosphoenolpyruvate. ATP + Oxaloacetate <=> ADP + Phosphoenolpyruvate + CO2 (R00341, EC 4.1.1.49). Catalysed by phosphoenolpyruvate carboxykinase (ATP): pckA (FIU92_02805).

## Modules complete in this genome
- CAM (Crassulacean acid metabolism), light (M00169)
